Organism: Candidatus Pantoea carbekii. Proteins placed by automatic annotation (unreviewed entries).

Sub-pathway: FMN from riboflavin (ATP route)
Step 1 of 1: riboflavin kinase (EC 2.7.1.26); FAD synthase (EC 2.7.7.2). Genes: ribF (HHS_05030, U3U9G9)
  riboflavin + ATP = FMN + ADP + H(+) [RHEA:14357]
  FMN + ATP + H(+) = FAD + diphosphate [RHEA:17237]

Pathway: FMN biosynthesis (cofactor biosynthesis) in Candidatus Pantoea carbekii.
